Organism: Sulfurimonas denitrificans DSM 1251. Proteins placed by automatic annotation (unreviewed entries).

Member: 6-carboxytetrahydropterin synthase (EC 4.1.2.50). Genes: Suden_1913 (Q30P94)
  7,8-dihydroneopterin 3'-triphosphate + H2O = 6-carboxy-5,6,7,8-tetrahydropterin + triphosphate + acetaldehyde + 2 H(+) [RHEA:27966]
Member: 7-carboxy-7-deazaguanine synthase (EC 4.3.99.3). Genes: queE (Suden_1914, Q30P93)
  6-carboxy-5,6,7,8-tetrahydropterin + H(+) = 7-carboxy-7-carbaguanine + NH4(+) [RHEA:27974]

Pathway: 7-cyano-7-deazaguanine biosynthesis (purine metabolism) in Sulfurimonas denitrificans DSM 1251.
